Arginine and proline metabolism - Fusobacterium hwasookii
KEGG pathway fhw00330
Organism: Fusobacterium hwasookii (Prokaryotes > Bacteria > Fusobacteriota > Fusobacterium)
The steps and any description are KEGG's general ones. This genome's genes are matched to them by orthology.
Class: Metabolism > Amino acid metabolism

## Reactions
* L-Arginine => Agmatine. L-Arginine <=> Agmatine + CO2 (R00566, EC 4.1.1.19). Catalysed by arginine decarboxylase: RN87_05530.
* N4-Acetylaminobutanal => 4-Acetamidobutanoate. N4-Acetylaminobutanal + NAD+ + H2O <=> 4-Acetamidobutanoate + NADH + H+ (R05050, EC 1.2.1.3). Catalysed by aldehyde dehydrogenase (NAD+): RN87_05310.
* 4-Aminobutyraldehyde => 4-Aminobutanoate. 4-Aminobutyraldehyde + NADP+ + H2O <=> 4-Aminobutanoate + NADPH + H+ (R01986, EC 1.2.1.3). Catalysed by aldehyde dehydrogenase (NAD+): RN87_05310.
* 4-Aminobutyraldehyde => 4-Aminobutanoate. 4-Aminobutyraldehyde + NAD+ + H2O <=> 4-Aminobutanoate + NADH + H+ (R02549, EC 1.2.1.3). Catalysed by aldehyde dehydrogenase (NAD+): RN87_05310.
* L-erythro-4-Hydroxyglutamate => (4R)-4-Hydroxy-2-oxoglutarate. L-erythro-4-Hydroxyglutamate + 2-Oxoglutarate <=> (4R)-4-Hydroxy-2-oxoglutarate + L-Glutamate (R05052, EC 2.6.1.1). Catalysed by aspartate aminotransferase: RN87_08730.
* D-Proline => 5-Aminopentanoate. 5-Aminopentanoate <=> D-Proline (R02825, EC 1.4.1.12). Catalysed by 2,4-diaminopentanoate dehydrogenase: RN87_08680.
* Peptide => L-Proline. Peptide + H2O <=> L-Proline + Peptide (R00135, EC 3.4.11.5). Catalysed by proline iminopeptidase: RN87_07030.
